PanModelwithfullOG (Yeast-Species-GEMs, pan): Oxidative phosphorylation (part 6 of 21)
Organism: Saccharomyces cerevisiae S288C
15 reactions and 165 genes.

(continued) yHAB134_Kazachstania_turicensis@Seq_5330 and COX4 and COX13 and yHMPu5000034614_Saturnispora_silvae@Seq_1649 and COX5A and RIC1 and COX8 and COX7) or (yHMPu5000026145_Ambrosiozyma_vanderkliftii@Seq_1058 and yHMPu5000041678_Debaryomyces_prosopidis@Seq_2261 and COX3 and COX9 and yHAB134_Kazachstania_turicensis@Seq_5330 and COX4 and COX13 and yHMPu5000034631_Martiniozyma_abiesophila@Seq_6996 and COX5A and RIC1 and COX8 and COX7) or (yHMPu5000026145_Ambrosiozyma_vanderkliftii@Seq_1743 and COX2 and COX3 and COX9 and CYC7 and COX4 and COX13 and COX6 and COX5A and RIC1 and COX8 and COX7) or (yHMPu5000026145_Ambrosiozyma_vanderkliftii@Seq_1743 and COX2 and COX3 and COX9 and CYC7 and COX4 and COX13 and yHMPu5000034614_Saturnispora_silvae@Seq_1649 and COX5A and RIC1 and COX8 and COX7) or (yHMPu5000026145_Ambrosiozyma_vanderkliftii@Seq_1743 and COX2 and COX3 and COX9 and CYC7 and COX4 and COX13 and yHMPu5000034631_Martiniozyma_abiesophila@Seq_6996 and COX5A and RIC1 and COX8 and COX7) or (yHMPu5000026145_Ambrosiozyma_vanderkliftii@Seq_1743 and COX2 and COX3 and COX9 and COX23 and COX20 and COX18 and YCR087C-A and COX11 and COX19) or (yHMPu5000026145_Ambrosiozyma_vanderkliftii@Seq_1743 and COX2 and COX3 and COX9 and COX23 and COX20 and COX18 and YCR087C-A and yHMPu5000034631_Martiniozyma_abiesophila@Seq_9324 and COX19) or (yHMPu5000026145_Ambrosiozyma_vanderkliftii@Seq_1743 and COX2 and COX3 and COX9 and yHAB134_Kazachstania_turicensis@Seq_5330 and COX4 and COX13 and COX6 and COX5A and RIC1 and COX8 and COX7) or (yHMPu5000026145_Ambrosiozyma_vanderkliftii@Seq_1743 and COX2 and COX3 and COX9 and yHAB134_Kazachstania_turicensis@Seq_5330 and COX4 and COX13 and yHMPu5000034614_Saturnispora_silvae@Seq_1649 and COX5A and RIC1 and COX8 and COX7) or (yHMPu5000026145_Ambrosiozyma_vanderkliftii@Seq_1743 and COX2 and COX3 and COX9 and yHAB134_Kazachstania_turicensis@Seq_5330 and COX4 and COX13 and yHMPu5000034631_Martiniozyma_abiesophila@Seq_6996 and COX5A and RIC1 and COX8 and COX7) or (yHMPu5000026145_Ambrosiozyma_vanderkliftii@Seq_1743 and Spathaspora_girioi@Seq_4891 and COX3 and COX9 and CYC7 and COX4 and COX13 and COX6 and COX5A and RIC1 and COX8 and COX7) or (yHMPu5000026145_Ambrosiozyma_vanderkliftii@Seq_1743 and Spathaspora_girioi@Seq_4891 and COX3 and COX9 and CYC7 and COX4 and COX13 and yHMPu5000034614_Saturnispora_silvae@Seq_1649 and COX5A and RIC1 and COX8 and COX7) or (yHMPu5000026145_Ambrosiozyma_vanderkliftii@Seq_1743 and Spathaspora_girioi@Seq_4891 and COX3 and COX9 and CYC7 and COX4 and COX13 and yHMPu5000034631_Martiniozyma_abiesophila@Seq_6996 and COX5A and RIC1 and COX8 and COX7) or (yHMPu5000026145_Ambrosiozyma_vanderkliftii@Seq_1743 and Spathaspora_girioi@Seq_4891 and COX3 and COX9 and COX23 and COX20 and COX18 and YCR087C-A and COX11 and COX19) or (yHMPu5000026145_Ambrosiozyma_vanderkliftii@Seq_1743 and Spathaspora_girioi@Seq_4891 and COX3 and COX9 and COX23 and COX20 and COX18 and YCR087C-A and yHMPu5000034631_Martiniozyma_abiesophila@Seq_9324 and COX19) or (yHMPu5000026145_Ambrosiozyma_vanderkliftii@Seq_1743 and Spathaspora_girioi@Seq_4891 and COX3 and COX9 and yHAB134_Kazachstania_turicensis@Seq_5330 and COX4 and COX13 and COX6 and COX5A and RIC1 and COX8 and COX7) or (yHMPu5000026145_Ambrosiozyma_vanderkliftii@Seq_1743 and Spathaspora_girioi@Seq_4891 and COX3 and COX9 and yHAB134_Kazachstania_turicensis@Seq_5330 and COX4 and COX13 and yHMPu5000034614_Saturnispora_silvae@Seq_1649 and COX5A and RIC1 and COX8 and COX7) or (yHMPu5000026145_Ambrosiozyma_vanderkliftii@Seq_1743 and Spathaspora_girioi@Seq_4891 and COX3 and COX9 and yHAB134_Kazachstania_turicensis@Seq_5330 and COX4 and COX13 and yHMPu5000034631_Martiniozyma_abiesophila@Seq_6996 and COX5A and RIC1 and COX8 and COX7) or (yHMPu5000026145_Ambrosiozyma_vanderkliftii@Seq_1743 and Spathaspora_girioi@Seq_5060 and COX3 and COX9 and CYC7 and COX4 and COX13 and COX6 and COX5A and RIC1 and COX8 and COX7) or (yHMPu5000026145_Ambrosiozyma_vanderkliftii@Seq_1743 and Spathaspora_girioi@Seq_5060 and COX3 and COX9 and CYC7 and COX4 and COX13 and yHMPu5000034614_Saturnispora_silvae@Seq_1649 and COX5A and RIC1 and COX8 and COX7) or (yHMPu5000026145_Ambrosiozyma_vanderkliftii@Seq_1743 and Spathaspora_girioi@Seq_5060 and COX3 and COX9 and CYC7 and COX4 and COX13 and yHMPu5000034631_Martiniozyma_abiesophila@Seq_6996 and COX5A and RIC1 and COX8 and COX7) or (yHMPu5000026145_Ambrosiozyma_vanderkliftii@Seq_1743 and Spathaspora_girioi@Seq_5060 and COX3 and COX9 and COX23 and COX20 and COX18 and YCR087C-A and COX11 and COX19) or (yHMPu5000026145_Ambrosiozyma_vanderkliftii@Seq_1743 and Spathaspora_girioi@Seq_5060 and COX3 and COX9 and COX23 and COX20 and COX18 and YCR087C-A and yHMPu5000034631_Martiniozyma_abiesophila@Seq_9324 and COX19) or (yHMPu5000026145_Ambrosiozyma_vanderkliftii@Seq_1743 and Spathaspora_girioi@Seq_5060 and COX3 and COX9 and yHAB134_Kazachstania_turicensis@Seq_5330 and COX4 and COX13 and COX6 and COX5A and RIC1 and COX8 and COX7) or (yHMPu5000026145_Ambrosiozyma_vanderkliftii@Seq_1743 and Spathaspora_girioi@Seq_5060 and COX3 and COX9 and yHAB134_Kazachstania_turicensis@Seq_5330 and COX4 and COX13 and yHMPu5000034614_Saturnispora_silvae@Seq_1649 and COX5A and RIC1 and COX8 and COX7) or (yHMPu5000026145_Ambrosiozyma_vanderkliftii@Seq_1743 and Spathaspora_girioi@Seq_5060 and COX3 and COX9 and yHAB134_Kazachstania_turicensis@Seq_5330 and COX4 and COX13 and yHMPu5000034631_Martiniozyma_abiesophila@Seq_6996 and COX5A and RIC1 and COX8 and COX7) or (yHMPu5000026145_Ambrosiozyma_vanderkliftii@Seq_1743 and yHMPu5000034635_Nadsonia_fulvescens@Seq_4348 and COX3 and COX9 and CYC7 and COX4 and COX13 and COX6 and COX5A and RIC1 and COX8 and COX7) or (yHMPu5000026145_Ambrosiozyma_vanderkliftii@Seq_1743 and yHMPu5000034635_Nadsonia_fulvescens@Seq_4348 and COX3 and COX9 and CYC7 and COX4 and COX13 and yHMPu5000034614_Saturnispora_silvae@Seq_1649 and COX5A and RIC1 and COX8 and COX7) or (yHMPu5000026145_Ambrosiozyma_vanderkliftii@Seq_1743 and yHMPu5000034635_Nadsonia_fulvescens@Seq_4348 and COX3 and COX9 and CYC7 and COX4 and COX13 and yHMPu5000034631_Martiniozyma_abiesophila@Seq_6996 and COX5A and RIC1 and COX8 and COX7) or (yHMPu5000026145_Ambrosiozyma_vanderkliftii@Seq_1743 and yHMPu5000034635_Nadsonia_fulvescens@Seq_4348 and COX3 and COX9 and COX23 and COX20 and COX18 and YCR087C-A and COX11 and COX19) or (yHMPu5000026145_Ambrosiozyma_vanderkliftii@Seq_1743 and yHMPu5000034635_Nadsonia_fulvescens@Seq_4348 and COX3 and COX9 and COX23 and COX20 and COX18 and YCR087C-A and yHMPu5000034631_Martiniozyma_abiesophila@Seq_9324 and COX19) or (yHMPu5000026145_Ambrosiozyma_vanderkliftii@Seq_1743 and yHMPu5000034635_Nadsonia_fulvescens@Seq_4348 and COX3 and COX9 and yHAB134_Kazachstania_turicensis@Seq_5330 and COX4 and COX13 and COX6 and COX5A and RIC1 and COX8 and COX7) or (yHMPu5000026145_Ambrosiozyma_vanderkliftii@Seq_1743 and yHMPu5000034635_Nadsonia_fulvescens@Seq_4348 and COX3 and COX9 and yHAB134_Kazachstania_turicensis@Seq_5330 and COX4 and COX13 and yHMPu5000034614_Saturnispora_silvae@Seq_1649 and COX5A and RIC1 and COX8 and COX7) or (yHMPu5000026145_Ambrosiozyma_vanderkliftii@Seq_1743 and yHMPu5000034635_Nadsonia_fulvescens@Seq_4348 and COX3 and COX9 and yHAB134_Kazachstania_turicensis@Seq_5330 and COX4 and COX13 and yHMPu5000034631_Martiniozyma_abiesophila@Seq_6996 and COX5A and RIC1 and COX8 and COX7) or (yHMPu5000026145_Ambrosiozyma_vanderkliftii@Seq_1743 and yHMPu5000034635_Nadsonia_fulvescens@Seq_5468 and COX3 and COX9 and CYC7 and COX4 and COX13 and COX6 and COX5A and RIC1 and COX8 and COX7) or (yHMPu5000026145_Ambrosiozyma_vanderkliftii@Seq_1743 and yHMPu5000034635_Nadsonia_fulvescens@Seq_5468 and COX3 and COX9 and CYC7 and COX4 and COX13 and yHMPu5000034614_Saturnispora_silvae@Seq_1649 and COX5A and RIC1 and COX8 and COX7) or (yHMPu5000026145_Ambrosiozyma_vanderkliftii@Seq_1743 and yHMPu5000034635_Nadsonia_fulvescens@Seq_5468 and COX3 and COX9 and CYC7 and COX4 and COX13 and yHMPu5000034631_Martiniozyma_abiesophila@Seq_6996 and COX5A and RIC1 and COX8 and COX7) or (yHMPu5000026145_Ambrosiozyma_vanderkliftii@Seq_1743 and yHMPu5000034635_Nadsonia_fulvescens@Seq_5468 and COX3 and COX9 and COX23 and COX20 and COX18 and YCR087C-A and COX11 and COX19) or (yHMPu5000026145_Ambrosiozyma_vanderkliftii@Seq_1743 and yHMPu5000034635_Nadsonia_fulvescens@Seq_5468 and COX3 and COX9 and COX23 and COX20 and COX18 and YCR087C-A and yHMPu5000034631_Martiniozyma_abiesophila@Seq_9324 and COX19) or (yHMPu5000026145_Ambrosiozyma_vanderkliftii@Seq_1743 and yHMPu5000034635_Nadsonia_fulvescens@Seq_5468 and COX3 and COX9 and yHAB134_Kazachstania_turicensis@Seq_5330 and COX4 and COX13 and COX6 and COX5A and RIC1 and COX8 and COX7) or (yHMPu5000026145_Ambrosiozyma_vanderkliftii@Seq_1743 and yHMPu5000034635_Nadsonia_fulvescens@Seq_5468 and COX3 and COX9 and yHAB134_Kazachstania_turicensis@Seq_5330 and COX4 and COX13 and yHMPu5000034614_Saturnispora_silvae@Seq_1649 and COX5A and RIC1 and COX8 and COX7) or (yHMPu5000026145_Ambrosiozyma_vanderkliftii@Seq_1743 and yHMPu5000034635_Nadsonia_fulvescens@Seq_5468 and COX3 and COX9 and yHAB134_Kazachstania_turicensis@Seq_5330 and COX4 and COX13 and yHMPu5000034631_Martiniozyma_abiesophila@Seq_6996 and COX5A and RIC1 and COX8 and COX7) or (yHMPu5000026145_Ambrosiozyma_vanderkliftii@Seq_1743 and yHMPu5000034635_Nadsonia_fulvescens@Seq_840 and COX3 and COX9 and CYC7 and COX4 and COX13 and COX6 and COX5A and RIC1 and COX8 and COX7) or (yHMPu5000026145_Ambrosiozyma_vanderkliftii@Seq_1743 and yHMPu5000034635_Nadsonia_fulvescens@Seq_840 and COX3 and COX9 and CYC7 and COX4 and COX13 and yHMPu5000034614_Saturnispora_silvae@Seq_1649 and COX5A and RIC1 and COX8 and COX7) or (yHMPu5000026145_Ambrosiozyma_vanderkliftii@Seq_1743 and yHMPu5000034635_Nadsonia_fulvescens@Seq_840 and COX3 and COX9 and CYC7 and COX4 and COX13 and yHMPu5000034631_Martiniozyma_abiesophila@Seq_6996 and COX5A and RIC1 and COX8 and COX7) or (yHMPu5000026145_Ambrosiozyma_vanderkliftii@Seq_1743 and yHMPu5000034635_Nadsonia_fulvescens@Seq_840 and COX3 and COX9 and COX23 and COX20 and COX18 and YCR087C-A and COX11 and COX19) or (yHMPu5000026145_Ambrosiozyma_vanderkliftii@Seq_1743 and yHMPu5000034635_Nadsonia_fulvescens@Seq_840 and COX3 and COX9 and COX23 and COX20 and COX18 and YCR087C-A and yHMPu5000034631_Martiniozyma_abiesophila@Seq_9324 and COX19) or (yHMPu5000026145_Ambrosiozyma_vanderkliftii@Seq_1743 and yHMPu5000034635_Nadsonia_fulvescens@Seq_840 and COX3 and COX9 and yHAB134_Kazachstania_turicensis@Seq_5330 and COX4 and COX13 and COX6 and COX5A and RIC1 and COX8 and COX7) or (yHMPu5000026145_Ambrosiozyma_vanderkliftii@Seq_1743 and yHMPu5000034635_Nadsonia_fulvescens@Seq_840 and COX3 and COX9 and yHAB134_Kazachstania_turicensis@Seq_5330 and COX4 and COX13 and yHMPu5000034614_Saturnispora_silvae@Seq_1649 and COX5A and RIC1 and COX8 and COX7) or (yHMPu5000026145_Ambrosiozyma_vanderkliftii@Seq_1743 and yHMPu5000034635_Nadsonia_fulvescens@Seq_840 and COX3 and COX9 and yHAB134_Kazachstania_turicensis@Seq_5330 and COX4 and COX13 and yHMPu5000034631_Martiniozyma_abiesophila@Seq_6996 and COX5A and RIC1 and COX8 and COX7) or (yHMPu5000026145_Ambrosiozyma_vanderkliftii@Seq_1743 and yHMPu5000034946_Ambrosiozyma_oregonensis@Seq_515 and COX3 and COX9 and CYC7 and COX4 and COX13 and COX6 and COX5A and RIC1 and COX8 and COX7) or (yHMPu5000026145_Ambrosiozyma_vanderkliftii@Seq_1743 and yHMPu5000034946_Ambrosiozyma_oregonensis@Seq_515 and COX3 and COX9 and CYC7 and COX4 and COX13 and yHMPu5000034614_Saturnispora_silvae@Seq_1649 and COX5A and RIC1 and COX8 and COX7) or (yHMPu5000026145_Ambrosiozyma_vanderkliftii@Seq_1743 and yHMPu5000034946_Ambrosiozyma_oregonensis@Seq_515 and COX3 and COX9 and CYC7 and COX4 and COX13 and yHMPu5000034631_Martiniozyma_abiesophila@Seq_6996 and COX5A and RIC1 and COX8 and COX7) or (yHMPu5000026145_Ambrosiozyma_vanderkliftii@Seq_1743 and yHMPu5000034946_Ambrosiozyma_oregonensis@Seq_515 and COX3 and COX9 and COX23 and COX20 and COX18 and YCR087C-A and COX11 and COX19) or (yHMPu5000026145_Ambrosiozyma_vanderkliftii@Seq_1743 and yHMPu5000034946_Ambrosiozyma_oregonensis@Seq_515 and COX3 and COX9 and COX23 and COX20 and COX18 and YCR087C-A and yHMPu5000034631_Martiniozyma_abiesophila@Seq_9324 and COX19) or (yHMPu5000026145_Ambrosiozyma_vanderkliftii@Seq_1743 and yHMPu5000034946_Ambrosiozyma_oregonensis@Seq_515 and COX3 and COX9 and yHAB134_Kazachstania_turicensis@Seq_5330 and COX4 and COX13 and COX6 and COX5A and RIC1 and COX8 and COX7) or (yHMPu5000026145_Ambrosiozyma_vanderkliftii@Seq_1743 and yHMPu5000034946_Ambrosiozyma_oregonensis@Seq_515 and COX3 and COX9 and yHAB134_Kazachstania_turicensis@Seq_5330 and COX4 and COX13 and yHMPu5000034614_Saturnispora_silvae@Seq_1649 and COX5A and RIC1 and COX8 and COX7) or (yHMPu5000026145_Ambrosiozyma_vanderkliftii@Seq_1743 and yHMPu5000034946_Ambrosiozyma_oregonensis@Seq_515 and COX3 and COX9 and yHAB134_Kazachstania_turicensis@Seq_5330 and COX4 and COX13 and yHMPu5000034631_Martiniozyma_abiesophila@Seq_6996 and COX5A and RIC1 and COX8 and COX7) or (yHMPu5000026145_Ambrosiozyma_vanderkliftii@Seq_1743 and yHMPu5000034947_Ambrosiozyma_philentoma@Seq_6097 and COX3 and COX9 and CYC7 and COX4 and COX13 and COX6 and COX5A and RIC1 and COX8 and COX7) or (yHMPu5000026145_Ambrosiozyma_vanderkliftii@Seq_1743 and yHMPu5000034947_Ambrosiozyma_philentoma@Seq_6097 and COX3 and COX9 and CYC7 and COX4 and COX13 and yHMPu5000034614_Saturnispora_silvae@Seq_1649 and COX5A and RIC1 and COX8 and COX7) or (yHMPu5000026145_Ambrosiozyma_vanderkliftii@Seq_1743 and yHMPu5000034947_Ambrosiozyma_philentoma@Seq_6097 and COX3 and COX9 and CYC7 and COX4 and COX13 and yHMPu5000034631_Martiniozyma_abiesophila@Seq_6996 and COX5A and RIC1 and COX8 and COX7) or (yHMPu5000026145_Ambrosiozyma_vanderkliftii@Seq_1743 and yHMPu5000034947_Ambrosiozyma_philentoma@Seq_6097 and COX3 and COX9 and COX23 and COX20 and COX18 and YCR087C-A and COX11 and COX19) or (yHMPu5000026145_Ambrosiozyma_vanderkliftii@Seq_1743 and yHMPu5000034947_Ambrosiozyma_philentoma@Seq_6097 and COX3 and COX9 and COX23 and COX20 and COX18 and YCR087C-A and yHMPu5000034631_Martiniozyma_abiesophila@Seq_9324 and COX19) or (yHMPu5000026145_Ambrosiozyma_vanderkliftii@Seq_1743 and yHMPu5000034947_Ambrosiozyma_philentoma@Seq_6097 and COX3 and COX9 and yHAB134_Kazachstania_turicensis@Seq_5330 and COX4 and COX13 and COX6 and COX5A and RIC1 and COX8 and COX7) or (yHMPu5000026145_Ambrosiozyma_vanderkliftii@Seq_1743 and yHMPu5000034947_Ambrosiozyma_philentoma@Seq_6097 and COX3 and COX9 and yHAB134_Kazachstania_turicensis@Seq_5330 and COX4 and COX13 and yHMPu5000034614_Saturnispora_silvae@Seq_1649 and COX5A and RIC1 and COX8 and COX7) or (yHMPu5000026145_Ambrosiozyma_vanderkliftii@Seq_1743 and yHMPu5000034947_Ambrosiozyma_philentoma@Seq_6097 and COX3 and COX9 and yHAB134_Kazachstania_turicensis@Seq_5330 and COX4 and COX13 and yHMPu5000034631_Martiniozyma_abiesophila@Seq_6996 and COX5A and RIC1 and COX8 and COX7) or (yHMPu5000026145_Ambrosiozyma_vanderkliftii@Seq_1743 and yHMPu5000035268_Wickerhamomyces_hampshirensis@Seq_433 and COX3 and COX9 and CYC7 and COX4 and COX13 and COX6 and COX5A and RIC1 and COX8 and COX7) or (yHMPu5000026145_Ambrosiozyma_vanderkliftii@Seq_1743 and yHMPu5000035268_Wickerhamomyces_hampshirensis@Seq_433 and COX3 and COX9 and CYC7 and COX4 and COX13 and yHMPu5000034614_Saturnispora_silvae@Seq_1649 and COX5A and RIC1 and COX8 and COX7) or (yHMPu5000026145_Ambrosiozyma_vanderkliftii@Seq_1743 and yHMPu5000035268_Wickerhamomyces_hampshirensis@Seq_433 and COX3 and COX9 and CYC7 and COX4 and COX13 and yHMPu5000034631_Martiniozyma_abiesophila@Seq_6996 and COX5A and RIC1 and COX8 and COX7) or (yHMPu5000026145_Ambrosiozyma_vanderkliftii@Seq_1743 and yHMPu5000035268_Wickerhamomyces_hampshirensis@Seq_433 and COX3 and COX9 and COX23 and COX20 and COX18 and YCR087C-A and COX11 and COX19) or (yHMPu5000026145_Ambrosiozyma_vanderkliftii@Seq_1743 and yHMPu5000035268_Wickerhamomyces_hampshirensis@Seq_433 and COX3 and COX9 and COX23 and COX20 and COX18 and YCR087C-A and yHMPu5000034631_Martiniozyma_abiesophila@Seq_9324 and COX19) or (yHMPu5000026145_Ambrosiozyma_vanderkliftii@Seq_1743 and yHMPu5000035268_Wickerhamomyces_hampshirensis@Seq_433 and COX3 and COX9 and yHAB134_Kazachstania_turicensis@Seq_5330 and COX4 and COX13 and COX6 and COX5A and RIC1 and COX8 and COX7) or (yHMPu5000026145_Ambrosiozyma_vanderkliftii@Seq_1743 and yHMPu5000035268_Wickerhamomyces_hampshirensis@Seq_433 and COX3 and COX9 and yHAB134_Kazachstania_turicensis@Seq_5330 and COX4 and COX13 and yHMPu5000034614_Saturnispora_silvae@Seq_1649 and COX5A and RIC1 and COX8 and COX7) or (yHMPu5000026145_Ambrosiozyma_vanderkliftii@Seq_1743 and yHMPu5000035268_Wickerhamomyces_hampshirensis@Seq_433 and COX3 and COX9 and yHAB134_Kazachstania_turicensis@Seq_5330 and COX4 and COX13 and yHMPu5000034631_Martiniozyma_abiesophila@Seq_6996 and COX5A and RIC1 and COX8 and COX7) or (yHMPu5000026145_Ambrosiozyma_vanderkliftii@Seq_1743 and yHMPu5000041678_Debaryomyces_prosopidis@Seq_2261 and COX3 and COX9 and CYC7 and COX4 and COX13 and COX6 and COX5A and RIC1 and COX8 and COX7) or (yHMPu5000026145_Ambrosiozyma_vanderkliftii@Seq_1743 and yHMPu5000041678_Debaryomyces_prosopidis@Seq_2261 and COX3 and COX9 and CYC7 and COX4 and COX13 and yHMPu5000034614_Saturnispora_silvae@Seq_1649 and COX5A and RIC1 and COX8 and COX7) or (yHMPu5000026145_Ambrosiozyma_vanderkliftii@Seq_1743 and yHMPu5000041678_Debaryomyces_prosopidis@Seq_2261 and COX3 and COX9 and CYC7 and COX4 and COX13 and yHMPu5000034631_Martiniozyma_abiesophila@Seq_6996 and COX5A and RIC1 and COX8 and COX7) or (yHMPu5000026145_Ambrosiozyma_vanderkliftii@Seq_1743 and yHMPu5000041678_Debaryomyces_prosopidis@Seq_2261 and COX3 and COX9 and COX23 and COX20 and COX18 and YCR087C-A and COX11 and COX19) or (yHMPu5000026145_Ambrosiozyma_vanderkliftii@Seq_1743 and yHMPu5000041678_Debaryomyces_prosopidis@Seq_2261 and COX3 and COX9 and COX23 and COX20 and COX18 and YCR087C-A and yHMPu5000034631_Martiniozyma_abiesophila@Seq_9324 and COX19) or (yHMPu5000026145_Ambrosiozyma_vanderkliftii@Seq_1743 and yHMPu5000041678_Debaryomyces_prosopidis@Seq_2261 and COX3 and COX9 and yHAB134_Kazachstania_turicensis@Seq_5330 and COX4 and COX13 and COX6 and COX5A and RIC1 and COX8 and COX7) or (yHMPu5000026145_Ambrosiozyma_vanderkliftii@Seq_1743 and yHMPu5000041678_Debaryomyces_prosopidis@Seq_2261 and COX3 and COX9 and yHAB134_Kazachstania_turicensis@Seq_5330 and COX4 and COX13 and yHMPu5000034614_Saturnispora_silvae@Seq_1649 and COX5A and RIC1 and COX8 and COX7) or (yHMPu5000026145_Ambrosiozyma_vanderkliftii@Seq_1743 and yHMPu5000041678_Debaryomyces_prosopidis@Seq_2261 and COX3 and COX9 and yHAB134_Kazachstania_turicensis@Seq_5330 and COX4 and COX13 and yHMPu5000034631_Martiniozyma_abiesophila@Seq_6996 and COX5A and RIC1 and COX8 and COX7) or (yHMPu5000026145_Ambrosiozyma_vanderkliftii@Seq_2073 and COX2 and COX3 and COX9 and CYC7 and COX4 and COX13 and COX6 and COX5A and RIC1 and COX8 and COX7) or (yHMPu5000026145_Ambrosiozyma_vanderkliftii@Seq_2073 and COX2 and COX3 and COX9 and CYC7 and COX4 and COX13 and yHMPu5000034614_Saturnispora_silvae@Seq_1649 and COX5A and RIC1 and COX8 and COX7) or (yHMPu5000026145_Ambrosiozyma_vanderkliftii@Seq_2073 and COX2 and COX3 and COX9 and CYC7 and COX4 and COX13 and yHMPu5000034631_Martiniozyma_abiesophila@Seq_6996 and COX5A and RIC1 and COX8 and COX7) or (yHMPu5000026145_Ambrosiozyma_vanderkliftii@Seq_2073 and COX2 and COX3 and COX9 and COX23 and COX20 and COX18 and YCR087C-A and COX11 and COX19) or (yHMPu5000026145_Ambrosiozyma_vanderkliftii@Seq_2073 and COX2 and COX3 and COX9 and COX23 and COX20 and COX18 and YCR087C-A and yHMPu5000034631_Martiniozyma_abiesophila@Seq_9324 and COX19) or (yHMPu5000026145_Ambrosiozyma_vanderkliftii@Seq_2073 and COX2 and COX3 and COX9 and yHAB134_Kazachstania_turicensis@Seq_5330 and COX4 and COX13 and COX6 and COX5A and RIC1 and COX8 and COX7) or (yHMPu5000026145_Ambrosiozyma_vanderkliftii@Seq_2073 and COX2 and COX3 and COX9 and yHAB134_Kazachstania_turicensis@Seq_5330 and COX4 and COX13 and yHMPu5000034614_Saturnispora_silvae@Seq_1649 and COX5A and RIC1 and COX8 and COX7) or (yHMPu5000026145_Ambrosiozyma_vanderkliftii@Seq_2073 and COX2 and COX3 and COX9 and yHAB134_Kazachstania_turicensis@Seq_5330 and COX4 and COX13 and yHMPu5000034631_Martiniozyma_abiesophila@Seq_6996 and COX5A and RIC1 and COX8 and COX7) or (yHMPu5000026145_Ambrosiozyma_vanderkliftii@Seq_2073 and Spathaspora_girioi@Seq_4891 and COX3 and COX9 and CYC7 and COX4 and COX13 and COX6 and COX5A and RIC1 and COX8 and COX7) or (yHMPu5000026145_Ambrosiozyma_vanderkliftii@Seq_2073 and Spathaspora_girioi@Seq_4891 and COX3 and COX9 and CYC7 and COX4 and COX13 and yHMPu5000034614_Saturnispora_silvae@Seq_1649 and COX5A and RIC1 and COX8 and COX7) or (yHMPu5000026145_Ambrosiozyma_vanderkliftii@Seq_2073 and Spathaspora_girioi@Seq_4891 and COX3 and COX9 and CYC7 and COX4 and COX13 and yHMPu5000034631_Martiniozyma_abiesophila@Seq_6996 and COX5A and RIC1 and COX8 and COX7) or (yHMPu5000026145_Ambrosiozyma_vanderkliftii@Seq_2073 and Spathaspora_girioi@Seq_4891 and COX3 and COX9 and COX23 and COX20 and COX18 and YCR087C-A and COX11 and COX19) or (yHMPu5000026145_Ambrosiozyma_vanderkliftii@Seq_2073 and Spathaspora_girioi@Seq_4891 and COX3 and COX9 and COX23 and COX20 and COX18 and YCR087C-A and yHMPu5000034631_Martiniozyma_abiesophila@Seq_9324 and COX19) or (yHMPu5000026145_Ambrosiozyma_vanderkliftii@Seq_2073 and Spathaspora_girioi@Seq_4891 and COX3 and COX9 and yHAB134_Kazachstania_turicensis@Seq_5330 and COX4 and COX13 and COX6 and COX5A and RIC1 and COX8 and COX7) or (yHMPu5000026145_Ambrosiozyma_vanderkliftii@Seq_2073 and Spathaspora_girioi@Seq_4891 and COX3 and COX9 and yHAB134_Kazachstania_turicensis@Seq_5330 and COX4 and COX13 and yHMPu5000034614_Saturnispora_silvae@Seq_1649 and COX5A and RIC1 and COX8 and COX7) or (yHMPu5000026145_Ambrosiozyma_vanderkliftii@Seq_2073 and Spathaspora_girioi@Seq_4891 and COX3 and COX9 and yHAB134_Kazachstania_turicensis@Seq_5330 and COX4 and COX13 and yHMPu5000034631_Martiniozyma_abiesophila@Seq_6996 and COX5A and RIC1 and COX8 and COX7) or (yHMPu5000026145_Ambrosiozyma_vanderkliftii@Seq_2073 and Spathaspora_girioi@Seq_5060 and COX3 and COX9 and CYC7 and COX4 and COX13 and COX6 and COX5A and RIC1 and COX8 and COX7) or (yHMPu5000026145_Ambrosiozyma_vanderkliftii@Seq_2073 and Spathaspora_girioi@Seq_5060 and COX3 and COX9 and CYC7 and COX4 and COX13 and yHMPu5000034614_Saturnispora_silvae@Seq_1649 and COX5A and RIC1 and COX8 and COX7) or (yHMPu5000026145_Ambrosiozyma_vanderkliftii@Seq_2073 and Spathaspora_girioi@Seq_5060 and COX3 and COX9 and CYC7 and COX4 and COX13 and yHMPu5000034631_Martiniozyma_abiesophila@Seq_6996 and COX5A and RIC1 and COX8 and COX7) or (yHMPu5000026145_Ambrosiozyma_vanderkliftii@Seq_2073 and Spathaspora_girioi@Seq_5060 and COX3 and COX9 and COX23 and COX20 and COX18 and YCR087C-A and COX11 and COX19) or (yHMPu5000026145_Ambrosiozyma_vanderkliftii@Seq_2073 and Spathaspora_girioi@Seq_5060 and COX3 and COX9 and COX23 and COX20 and COX18 and YCR087C-A and yHMPu5000034631_Martiniozyma_abiesophila@Seq_9324 and COX19) or (yHMPu5000026145_Ambrosiozyma_vanderkliftii@Seq_2073 and Spathaspora_girioi@Seq_5060 and COX3 and COX9 and yHAB134_Kazachstania_turicensis@Seq_5330 and COX4 and COX13 and COX6 and COX5A and RIC1 and COX8 and COX7) or (yHMPu5000026145_Ambrosiozyma_vanderkliftii@Seq_2073 and Spathaspora_girioi@Seq_5060 and COX3 and COX9 and yHAB134_Kazachstania_turicensis@Seq_5330 and COX4 and COX13 and yHMPu5000034614_Saturnispora_silvae@Seq_1649 and COX5A and RIC1 and COX8 and COX7) or (yHMPu5000026145_Ambrosiozyma_vanderkliftii@Seq_2073 and Spathaspora_girioi@Seq_5060 and COX3 and COX9 and yHAB134_Kazachstania_turicensis@Seq_5330 and COX4 and COX13 and yHMPu5000034631_Martiniozyma_abiesophila@Seq_6996 and COX5A and RIC1 and COX8 and COX7) or (yHMPu5000026145_Ambrosiozyma_vanderkliftii@Seq_2073 and yHMPu5000034635_Nadsonia_fulvescens@Seq_4348 and COX3 and COX9 and CYC7 and COX4 and COX13 and COX6 and COX5A and RIC1 and COX8 and COX7) or (yHMPu5000026145_Ambrosiozyma_vanderkliftii@Seq_2073 and yHMPu5000034635_Nadsonia_fulvescens@Seq_4348 and COX3 and COX9 and CYC7 and COX4 and COX13 and yHMPu5000034614_Saturnispora_silvae@Seq_1649 and COX5A and RIC1 and COX8 and COX7) or (yHMPu5000026145_Ambrosiozyma_vanderkliftii@Seq_2073 and yHMPu5000034635_Nadsonia_fulvescens@Seq_4348 and COX3 and COX9 and CYC7 and COX4 and COX13 and yHMPu5000034631_Martiniozyma_abiesophila@Seq_6996 and COX5A and RIC1 and COX8 and COX7) or (yHMPu5000026145_Ambrosiozyma_vanderkliftii@Seq_2073 and yHMPu5000034635_Nadsonia_fulvescens@Seq_4348 and COX3 and COX9 and COX23 and COX20 and COX18 and YCR087C-A and COX11 and COX19) or (yHMPu5000026145_Ambrosiozyma_vanderkliftii@Seq_2073 and yHMPu5000034635_Nadsonia_fulvescens@Seq_4348 and COX3 and COX9 and COX23 and COX20 and COX18 and YCR087C-A and yHMPu5000034631_Martiniozyma_abiesophila@Seq_9324 and COX19) or (yHMPu5000026145_Ambrosiozyma_vanderkliftii@Seq_2073 and yHMPu5000034635_Nadsonia_fulvescens@Seq_4348 and COX3 and COX9 and yHAB134_Kazachstania_turicensis@Seq_5330 and COX4 and COX13 and COX6 and COX5A and RIC1 and COX8 and COX7) or (yHMPu5000026145_Ambrosiozyma_vanderkliftii@Seq_2073 and yHMPu5000034635_Nadsonia_fulvescens@Seq_4348 and COX3 and COX9 and yHAB134_Kazachstania_turicensis@Seq_5330 and COX4 and COX13 and yHMPu5000034614_Saturnispora_silvae@Seq_1649 and COX5A and RIC1 and COX8 and COX7) or (yHMPu5000026145_Ambrosiozyma_vanderkliftii@Seq_2073 and yHMPu5000034635_Nadsonia_fulvescens@Seq_4348 and COX3 and COX9 and yHAB134_Kazachstania_turicensis@Seq_5330 and COX4 and COX13 and yHMPu5000034631_Martiniozyma_abiesophila@Seq_6996 and COX5A and RIC1 and COX8 and COX7) or (yHMPu5000026145_Ambrosiozyma_vanderkliftii@Seq_2073 and yHMPu5000034635_Nadsonia_fulvescens@Seq_5468 and COX3 and COX9 and CYC7 and COX4 and COX13 and COX6 and COX5A and RIC1 and COX8 and COX7) or (yHMPu5000026145_Ambrosiozyma_vanderkliftii@Seq_2073 and yHMPu5000034635_Nadsonia_fulvescens@Seq_5468 and COX3 and COX9 and CYC7 and COX4 and COX13 and yHMPu5000034614_Saturnispora_silvae@Seq_1649 and COX5A and RIC1 and COX8 and COX7) or (yHMPu5000026145_Ambrosiozyma_vanderkliftii@Seq_2073 and yHMPu5000034635_Nadsonia_fulvescens@Seq_5468 and COX3 and COX9 and CYC7 and COX4 and COX13 and yHMPu5000034631_Martiniozyma_abiesophila@Seq_6996 and COX5A and RIC1 and COX8 and COX7) or (yHMPu5000026145_Ambrosiozyma_vanderkliftii@Seq_2073 and yHMPu5000034635_Nadsonia_fulvescens@Seq_5468 and COX3 and COX9 and COX23 and COX20 and COX18 and YCR087C-A and COX11 and COX19) or (yHMPu5000026145_Ambrosiozyma_vanderkliftii@Seq_2073 and yHMPu5000034635_Nadsonia_fulvescens@Seq_5468 and COX3 and COX9 and COX23 and COX20 and COX18 and YCR087C-A and yHMPu5000034631_Martiniozyma_abiesophila@Seq_9324 and COX19) or (yHMPu5000026145_Ambrosiozyma_vanderkliftii@Seq_2073 and yHMPu5000034635_Nadsonia_fulvescens@Seq_5468 and COX3 and COX9 and yHAB134_Kazachstania_turicensis@Seq_5330 and COX4 and COX13 and COX6 and COX5A and RIC1 and COX8 and COX7) or (yHMPu5000026145_Ambrosiozyma_vanderkliftii@Seq_2073 and yHMPu5000034635_Nadsonia_fulvescens@Seq_5468 and COX3 and COX9 and yHAB134_Kazachstania_turicensis@Seq_5330 and COX4 and COX13 and yHMPu5000034614_Saturnispora_silvae@Seq_1649 and COX5A and RIC1 and COX8 and COX7) or (yHMPu5000026145_Ambrosiozyma_vanderkliftii@Seq_2073 and yHMPu5000034635_Nadsonia_fulvescens@Seq_5468 and COX3 and COX9 and yHAB134_Kazachstania_turicensis@Seq_5330 and COX4 and COX13 and yHMPu5000034631_Martiniozyma_abiesophila@Seq_6996 and COX5A and RIC1 and COX8 and COX7) or (yHMPu5000026145_Ambrosiozyma_vanderkliftii@Seq_2073 and yHMPu5000034635_Nadsonia_fulvescens@Seq_840 and COX3 and COX9 and CYC7 and COX4 and COX13 and COX6 and COX5A and RIC1 and COX8 and COX7) or (yHMPu5000026145_Ambrosiozyma_vanderkliftii@Seq_2073 and yHMPu5000034635_Nadsonia_fulvescens@Seq_840 and COX3 and COX9 and CYC7 and COX4 and COX13 and yHMPu5000034614_Saturnispora_silvae@Seq_1649 and COX5A and RIC1 and COX8 and COX7) or (yHMPu5000026145_Ambrosiozyma_vanderkliftii@Seq_2073 and yHMPu5000034635_Nadsonia_fulvescens@Seq_840 and COX3 and COX9 and CYC7 and COX4 and COX13 and yHMPu5000034631_Martiniozyma_abiesophila@Seq_6996 and COX5A and RIC1 and COX8 and COX7) or (yHMPu5000026145_Ambrosiozyma_vanderkliftii@Seq_2073 and yHMPu5000034635_Nadsonia_fulvescens@Seq_840 and COX3 and COX9 and COX23 and COX20 and COX18 and YCR087C-A and COX11 and COX19) or (yHMPu5000026145_Ambrosiozyma_vanderkliftii@Seq_2073 and yHMPu5000034635_Nadsonia_fulvescens@Seq_840 and COX3 and COX9 and COX23 and COX20 and COX18 and YCR087C-A and yHMPu5000034631_Martiniozyma_abiesophila@Seq_9324 and COX19) or (yHMPu5000026145_Ambrosiozyma_vanderkliftii@Seq_2073 and yHMPu5000034635_Nadsonia_fulvescens@Seq_840 and COX3 and COX9 and yHAB134_Kazachstania_turicensis@Seq_5330 and COX4 and COX13 and COX6 and COX5A and RIC1 and COX8 and COX7) or (yHMPu5000026145_Ambrosiozyma_vanderkliftii@Seq_2073 and yHMPu5000034635_Nadsonia_fulvescens@Seq_840 and COX3 and COX9 and yHAB134_Kazachstania_turicensis@Seq_5330 and COX4 and COX13 and yHMPu5000034614_Saturnispora_silvae@Seq_1649 and COX5A and RIC1 and COX8 and COX7) or (yHMPu5000026145_Ambrosiozyma_vanderkliftii@Seq_2073 and yHMPu5000034635_Nadsonia_fulvescens@Seq_840 and COX3 and COX9 and yHAB134_Kazachstania_turicensis@Seq_5330 and COX4 and COX13 and yHMPu5000034631_Martiniozyma_abiesophila@Seq_6996 and COX5A and RIC1 and COX8 and COX7) or (yHMPu5000026145_Ambrosiozyma_vanderkliftii@Seq_2073 and yHMPu5000034946_Ambrosiozyma_oregonensis@Seq_515 and COX3 and COX9 and CYC7 and COX4 and COX13 and COX6 and COX5A and RIC1 and COX8 and COX7) or (yHMPu5000026145_Ambrosiozyma_vanderkliftii@Seq_2073 and yHMPu5000034946_Ambrosiozyma_oregonensis@Seq_515 and COX3 and COX9 and CYC7 and COX4 and COX13 and yHMPu5000034614_Saturnispora_silvae@Seq_1649 and